# Solute transport > carrier-mediated transport > anion channel / anion:proton antiporter (CLC)

Organism: Dioscorea dumetorum
Source: MapMan bin assignment (PLAZA 5.0)

Genes assigned to this bin (11):
- DDU201G0002
- DDU377G0022
- DDU473G0167
- DDU489G0006
- DDU500G0264
- DDU501G0033
- DDU556G1087
- DDU738G0065
- DDU801G0005
- DDU879G0238
- DDU888G0069

Identifier: 24.2.15
Parent bin: Solute transport > carrier-mediated transport
